Glycerol degradation via glycerol kinase pathway in Trametes pubescens

Class: Polyol metabolism. Proteins placed by automatic annotation (unreviewed entries).

Other members. Genes: TRAPUB_14043 (A0A1M2VPH8)
